A KEGG organism pathway
Organism: Photobacterium piscicola (Prokaryotes > Bacteria > other Gammaproteobacteria > Photobacterium)
Derived from the reference map by orthology, which does not show that the pathway is active here.
Only part of this genome's gene assignments is listed here.

## Reaction sequence 1 (genes listed for only part of it)
1) L-Glutamate => L-Glutamyl-tRNA(Glu). tRNA(Glu) + L-Glutamate + ATP <=> L-Glutamyl-tRNA(Glu) + Diphosphate + AMP (R05578, EC 6.1.1.17). Catalysed by glutamyl-tRNA synthetase: gltX (ACJZU6_12450).
2) L-Glutamyl-tRNA(Glu) => (S)-4-Amino-5-oxopentanoate. L-Glutamyl-tRNA(Glu) + NADPH + H+ <=> (S)-4-Amino-5-oxopentanoate + tRNA(Glu) + NADP+ (R04109, EC 1.2.1.70). Catalysed by glutamyl-tRNA reductase: hemA (ACJZU6_05360).
3) (S)-4-Amino-5-oxopentanoate => 5-Aminolevulinate. 5-Aminolevulinate <=> (S)-4-Amino-5-oxopentanoate (R02272, EC 5.4.3.8). Catalysed by glutamate-1-semialdehyde 2,1-aminomutase: hemL (ACJZU6_13935).
4) 5-Aminolevulinate => Porphobilinogen. 2 5-Aminolevulinate <=> Porphobilinogen + 2 H2O (R00036, EC 4.2.1.24). Catalysed by porphobilinogen synthase: hemB (ACJZU6_01245).
5) Porphobilinogen => Hydroxymethylbilane. 4 Porphobilinogen + H2O <=> Hydroxymethylbilane + 4 Ammonia (R00084, EC 2.5.1.61). Catalysed by hydroxymethylbilane synthase: hemC (ACJZU6_01205).
6) Hydroxymethylbilane => Uroporphyrinogen III. Reaction R03165.
7) Uroporphyrinogen III => Coproporphyrinogen III. Uroporphyrinogen III <=> Coproporphyrinogen III + 4 CO2 (R03197, EC 4.1.1.37). Catalysed by uroporphyrinogen decarboxylase: hemE (ACJZU6_00630).
8) Coproporphyrinogen III => Protoporphyrinogen IX. Coproporphyrinogen III + Oxygen <=> Protoporphyrinogen IX + 2 CO2 + 2 H2O (R03220, EC 1.3.3.3). Catalysed by coproporphyrinogen III oxidase: hemF (ACJZU6_01450). Alternatively: Coproporphyrinogen III + 2 S-Adenosyl-L-methionine <=> Protoporphyrinogen IX + 2 CO2 + 2 L-Methionine + 2 5'-Deoxyadenosine (R06895, EC 1.3.98.3). Catalysed by oxygen-independent coproporphyrinogen III oxidase: hemN (ACJZU6_01080).
9) Protoporphyrinogen IX => Protoporphyrin. Protoporphyrinogen IX + 3 Quinone <=> Protoporphyrin + 3 Hydroquinone (R09489, EC 1.3.5.3). Catalysed by menaquinone-dependent protoporphyrinogen oxidase: hemG (ACJZU6_01810).
10) Protoporphyrin => Heme. Protoporphyrin + Fe2+ <=> Heme + 2 H+ (R00310, EC 4.98.1.1). Catalysed by protoporphyrin/coproporphyrin ferrochelatase: hemH (ACJZU6_11730).

## Reaction sequence 2 (genes listed for only part of it)
1) L-Glutamyl-tRNA(Glu) => (S)-4-Amino-5-oxopentanoate. Reaction R04109 (hemA), as in step 2 of reaction sequence 1.
2) (S)-4-Amino-5-oxopentanoate => 5-Aminolevulinate. Reaction R02272 (hemL), as in step 3 of reaction sequence 1.
3) 5-Aminolevulinate => Porphobilinogen. Reaction R00036 (hemB), as in step 4 of reaction sequence 1.
4) Porphobilinogen => Hydroxymethylbilane. Reaction R00084 (hemC), as in step 5 of reaction sequence 1.
5) Hydroxymethylbilane => Uroporphyrinogen III. Reaction R03165.
6) Uroporphyrinogen III => Precorrin 2. 2 S-Adenosyl-L-methionine + Uroporphyrinogen III <=> 2 S-Adenosyl-L-homocysteine + Precorrin 2 (R03194, EC 2.1.1.107). Catalysed by uroporphyrin-III C-methyltransferase / precorrin-2 dehydrogenase / sirohydrochlorin ferrochelatase: cysG (ACJZU6_00085), cobA (ACJZU6_07670); uroporphyrin-III C-methyltransferase: hemX (ACJZU6_01215).
7) Precorrin 2 => Sirohydrochlorin. Precorrin 2 + NAD+ <=> Sirohydrochlorin + NADH + H+ (R03947, EC 1.3.1.76). Catalysed by uroporphyrin-III C-methyltransferase / precorrin-2 dehydrogenase / sirohydrochlorin ferrochelatase: cysG, cobA.
8) Sirohydrochlorin => Siroheme. Siroheme + 2 H+ <=> Fe2+ + Sirohydrochlorin (R02864, EC 4.99.1.4). Catalysed by uroporphyrin-III C-methyltransferase / precorrin-2 dehydrogenase / sirohydrochlorin ferrochelatase: cysG, cobA.

## Further reactions
  Cob(II)yrinate a,c diamide => Adenosyl cobyrinate a,c diamide. 2 ATP + 2 Cob(II)yrinate a,c diamide + [Reduced NADPH---hemoprotein reductase] <=> 2 Triphosphate + 2 Adenosyl cobyrinate a,c diamide + [Oxidized NADPH---hemoprotein reductase] (R12184, EC 2.5.1.17). Catalysed by cob(I)alamin adenosyltransferase: cobO (ACJZU6_06735).
  Adenosyl cobyrinate hexaamide => Adenosyl cobinamide. ATP + Adenosyl cobyrinate hexaamide + (R)-1-Aminopropan-2-ol <=> ADP + Orthophosphate + Adenosyl cobinamide (R07302, EC 6.3.1.10). Catalysed by adenosylcobinamide-phosphate synthase: ACJZU6_13900.
  Adenosyl cobyrinate hexaamide => Adenosyl cobinamide phosphate. Adenosyl cobyrinate hexaamide + D-1-Aminopropan-2-ol O-phosphate + ATP <=> Adenosyl cobinamide phosphate + ADP + Orthophosphate (R06529, EC 6.3.1.10). Catalysed by adenosylcobinamide-phosphate synthase: ACJZU6_13900.
  Coproporphyrin III => Fe-coproporphyrin III. Fe-coproporphyrin III + 2 H+ <=> Coproporphyrin III + Fe2+ (R11329, EC 4.99.1.9). Catalysed by protoporphyrin/coproporphyrin ferrochelatase: hemH.
  Cob(I)yrinate a,c diamide => Adenosyl cobyrinate a,c diamide. Cob(I)yrinate a,c diamide + ATP <=> Adenosyl cobyrinate a,c diamide + Triphosphate (R05220, EC 2.5.1.17). Catalysed by cob(I)alamin adenosyltransferase: cobO.
  Uroporphyrinogen I => Coproporphyrinogen I. Uroporphyrinogen I <=> Coproporphyrinogen I + 4 CO2 (R04972, EC 4.1.1.37). Catalysed by uroporphyrinogen decarboxylase: hemE.
  Heme => Heme O. Heme + H2O + trans,trans-Farnesyl diphosphate <=> Heme O + Diphosphate (R07411, EC 2.5.1.141). Catalysed by heme o synthase: cyoE (ACJZU6_02300), cyoE (ACJZU6_18430).
  Cob(I)alamin => Cobamide coenzyme. ATP + Cob(I)alamin <=> Triphosphate + Cobamide coenzyme (R01492, EC 2.5.1.17). Catalysed by cob(I)alamin adenosyltransferase: cobO.
  Cobinamide => Adenosyl cobinamide. ATP + Cobinamide <=> Triphosphate + Adenosyl cobinamide (R07268, EC 2.5.1.17). Catalysed by cob(I)alamin adenosyltransferase: cobO.

The pathway described above: Porphyrin metabolism - Photobacterium piscicola
KEGG pathway ppil00860
Class: Metabolism > Metabolism of cofactors and vitamins

## Modules complete in this genome
  Heme biosynthesis, plants and bacteria, glutamate => heme (M00121)
